DNA replication in Massilia cellulosiltytica

Class: Genetic information processing. Proteins placed by automatic annotation (unreviewed entries).

Member: ribonucleoside-diphosphate reductase (EC 1.17.4.1). Genes: GPY61_15320 (A0A7X3G0B0), GPY61_15325 (A0A7X3G0C2)
  a 2'-deoxyribonucleoside 5'-diphosphate + [thioredoxin]-disulfide + H2O = a ribonucleoside 5'-diphosphate + [thioredoxin]-dithiol [RHEA:23252]
